LOC105054972 targets
Elaeis guineensis, PlantRegMap

Product: protein REVEILLE 8
Method: promoter scan with the factor's binding motif, no further support

Genes with the motif in their promoter (948):
LOC105056777, TRNAV-UAC, LOC105049984, LOC105052649, LOC105060345, LOC105033523, LOC105035655, LOC105033350, LOC105044060, LOC105057307, LOC105054860, LOC105039540, LOC105054345, LOC105055932, LOC105033957, LOC105061525, LOC105052721, LOC105039515, LOC105040326, LOC105059254, LOC105045699, LOC105041754, LOC105060618, LOC105036094, LOC105047498,
LOC105060500, LOC105049937, LOC105056559, LOC105055300, LOC105038650, LOC105038992, LOC105032918, LOC105044774, LOC105049661, LOC105054374, LOC105032483, LOC105043990, LOC105049027, LOC105044729, LOC105054268, LOC105052917, LOC105045980, LOC105040716, LOC105033843, LOC105059756, LOC105042011, LOC105051053, LOC105054931, LOC105036147, LOC105032571,
LOC105032234, LOC105044756, LOC105052816, LOC105058997, LOC105055162, LOC105047846, LOC105057362, LOC105048648, LOC105059378, LOC105036846, LOC105038628, LOC105039724, LOC105051101, LOC105059545, LOC105033422, LOC105051079, LOC105051412, LOC105047008, LOC105059408, LOC105041027, LOC105039787, LOC105042692, LOC105053385, LOC105033474, LOC105054528,
LOC105042296, LOC105055009, LOC105051649, LOC105041097, LOC105052216, LOC105036755, LOC105051561, LOC105054527, LOC105049776, LOC105042717, LOC105047051, LOC105056916, LOC105039562, LOC105032348, LOC105042861, LOC105033339, LOC105053517, LOC105034904, LOC105032278, LOC105034235, LOC105052537, LOC105039140, LOC105052512, LOC105056190, LOC105045611,
LOC105057833, LOC105038283, LOC105034513, LOC105032439, LOC105038590, LOC105060167, LOC105038388, LOC105042559, LOC105061112, LOC105060427, LOC105038123, LOC105043263, LOC105044625, LOC105034078, LOC105040438, LOC105035498, LOC105054302, LOC105051449, LOC105052025, LOC105056069, LOC105048777, LOC105060835, LOC105058629, LOC105059564, LOC105048452,
LOC105051223, LOC105032677, LOC105034669, LOC105059516, LOC105059945, LOC105061199, LOC105035839, TRNAM-CAU, LOC105058614, LOC105055119, LOC105033498, LOC105052903, LOC105055706, LOC105039814, LOC105052475, LOC105042598, LOC105032887, LOC105052005, LOC105046036, LOC105035353, LOC105053587, LOC105037661, LOC105035631, LOC105032586, LOC105053984,
LOC105048573, LOC105044466, LOC105033756, LOC105060693, LOC105033841, LOC105038264, LOC105059966, LOC105048333, LOC105036412, LOC105051628, LOC105042586, LOC105056611, LOC105039502, LOC105055359, LOC105054688, LOC105043370, LOC105041374, LOC105033340, LOC105034737, LOC105044832, LOC105032318, LOC105051911, LOC105041362, LOC105052782, LOC105057761,
LOC105056093, LOC105047411, LOC105046559, LOC105032049, LOC105042152, LOC105061561, LOC105043473, LOC105051643, LOC105060827, LOC105043206, LOC105054012, LOC105057850, LOC105039239, LOC105041514, LOC105038468, LOC105058723, LOC105052478, LOC105043827, LOC105045709, LOC105049046, LOC105040834, LOC105059325, LOC105060739, LOC105059968, LOC105052840,
LOC105038719, LOC105033445, LOC105046338, LOC105049230, LOC105053878, LOC105034156, LOC105053864, LOC105043116, LOC105035621, LOC105042347, LOC105038764, LOC105050649, LOC105040505, TRNAS-CGA, LOC105038377, LOC105057688, LOC105051392, LOC105060712, LOC105050572, LOC105045574, LOC105050919, LOC105052909, LOC105039670, LOC105045482, LOC105043508,
LOC105054591, LOC105039557, LOC105050781, LOC105034984, LOC105044496, LOC105061022, LOC105054924, LOC105041699, LOC105046243, LOC105057948, LOC105058782, LOC105045464, LOC105051630, LOC105037195, LOC105045235, LOC105051428, LOC105047937, LOC105037477, LOC105046225, LOC105042951, LOC105046701, LOC105051748, LOC105044017, LOC105050212, LOC105032524,
LOC105049243, LOC105057242, LOC105058078, LOC105035700, LOC105054198, psaA, LOC105055267, LOC105034445, LOC105044880, LOC105046369, LOC105039419, LOC105038216, LOC105055031, LOC105039536, LOC105054847, LOC105059422, LOC105036982, LOC105041962, LOC105044472, LOC105057672, LOC105059079, LOC105049452, LOC105050751, LOC105056647, LOC105041042,
LOC105058489, LOC105057784, LOC105052855, LOC105051665, LOC105045641, LOC105042996, LOC105043511, LOC105061153, LOC105033153, LOC105046235, LOC105047920, LOC105047569, LOC105056316, LOC105057368, LOC105039205, LOC105054154, LOC105057270, LOC105049139, LOC105041328, LOC105050439, LOC105055281, LOC105060733, LOC105032873, LOC105047033, LOC105043862,
LOC105056801, LOC105057356, LOC105052891, LOC105042459, LOC105042265, LOC105058161, LOC105052667, LOC105034189, LOC105051807, LOC105037408, LOC105048174, LOC105041652, LOC105057396, LOC105039377, LOC105055747, LOC105046631, LOC105049512, LOC105052419, LOC105041694, LOC105057525, LOC105039295, LOC105032442, LOC105034760, LOC105045035, LOC105058885,
LOC105041992, LOC105044058, LOC105051904, LOC105043313, LOC105044382, LOC105037043, LOC105050159, LOC105061090, LOC105032177, LOC105060635, LOC105034443, LOC105035311, LOC105056854, LOC105035557, LOC105057207, LOC105034256, LOC105054191, LOC105036967, LOC105052950, LOC105055774, LOC105037929, LOC105046953, LOC105043965, LOC105036654, LOC105049790,
LOC105057959, LOC105041608, LOC105052148, LOC105034465, LOC105047133, LOC105060027, LOC105053439, LOC105053765, LOC105058120, LOC105035104, LOC105039087, LOC105039839, LOC105047727, LOC105050125, LOC105050441, LOC105033534, LOC105035794, LOC105049742, LOC105053797, LOC105036677, TRNAE-CUC, LOC105044445, LOC105053583, LOC105054456, LOC105033849,
LOC105060662, LOC105048339, LOC105044977, LOC105035064, LOC105046011, LOC105051267, LOC105032911, LOC105038758, LOC105058881, LOC105040989, LOC105036671, LOC105043623, LOC105038935, LOC105046744, LOC105054128, LOC105037011, LOC105055970, LOC105041914, LOC105043970, LOC105033752, LOC105044780, LOC105040260, LOC105036803, LOC105040212, LOC105042701,
LOC105036009, LOC105061401, LOC105041275, LOC105051495, LOC105046076, LOC105055787, LOC105036200, LOC105061223, LOC105045962, LOC105057155, LOC105056105, LOC105059009, LOC105060455, LOC105038817, LOC105049383, LOC105038664, LOC105038347, LOC105048485, LOC105055725, LOC105057516, LOC105061300, LOC105048487, LOC105035352, LOC105051247, LOC105061459,
LOC105056123, LOC105038929, LOC105038832, LOC105050603, LOC105056778, LOC105051041, LOC105048704, LOC105032002, LOC105060477, LOC105057629, LOC105053088, LOC105055337, LOC105059007, LOC105042564, LOC105051108, LOC105032488, LOC105042954, LOC105054423, trnE-UUC, LOC105042421, LOC105055628, LOC105032111, LOC105045820, LOC105032936, LOC105032012,
LOC105057930, LOC105056444, LOC105060493, LOC105047441, LOC105046176, LOC105047651, LOC105035523, LOC105060326, LOC105035319, LOC105040705, LOC105053466, LOC105038606, LOC105053068, LOC105042168, LOC105054938, LOC105048827, LOC105032221, LOC105058919, LOC105056968, LOC105042420, LOC105050632, LOC105035226, LOC105041561, LOC105039072, LOC105047454,
LOC105050525, LOC105050892, LOC105037549, LOC105053179, LOC105054056, LOC105037643, LOC105060961, LOC105040611, LOC105060791, LOC105035804, LOC105045501, LOC105032512, LOC105060629, LOC105036768, LOC105053159, LOC105055608, LOC105048376, LOC105059895, LOC105060863, LOC105049745, LOC105052800, LOC105032579, LOC105040561, LOC105043024, LOC105047529,
LOC105056806, LOC105051686, LOC105057733, LOC105043672, LOC105045627, LOC105047739, LOC105052482, LOC105044209, LOC105037789, LOC105060153, LOC105031956, LOC105046640, LOC105050024, LOC105055782, LOC105050641, LOC105041179, LOC105041805, LOC105051434, LOC105041194, LOC105043537, LOC105056671, LOC105050260, LOC105049978, LOC105041372, LOC105051536,
LOC105050658, LOC105034592, LOC105048515, LOC105049184, LOC105055393, LOC105040624, LOC105037033, LOC105033690, LOC105050551, LOC105061082, LOC105052968, LOC105041222, LOC105055069, LOC105046407, LOC105047417, LOC105043957, LOC105040702, LOC105034646, LOC105054644, LOC105056296, LOC105039458, LOC105052174, LOC105035645, LOC105037327, LOC105039436,
LOC105050777, LOC105043437, LOC105046900, LOC105048447, LOC105040313, LOC105059821, LOC105043786, LOC105051082, LOC105038180, LOC105055187, LOC105042130, LOC105045589, LOC105059963, LOC105045378, LOC105042254, LOC105044437, LOC105036942, LOC105055203, LOC105054461, LOC105057768, LOC105054587, LOC105039597, LOC105055126, LOC105033789, LOC105050951,
TRNAH-GUG, LOC105057209, LOC105055276, LOC105039237, LOC105038174, LOC105047990, LOC105055585, LOC105042732, LOC105038744, LOC105041377, TRNAQ-CUG, LOC105052488, LOC105054017, LOC105053171, LOC105044726, LOC105034903, LOC105034240, LOC105057861, LOC105051540, LOC105036384, LOC105054848, LOC105038518, LOC105043637, LOC105032572, LOC105042324,
LOC105036666, LOC105045565, LOC105041945, LOC105060071, LOC105039852, LOC105049919, LOC105055786, LOC105035620, LOC105032009, LOC105052313, LOC105033848, LOC105042843, LOC105050469, LOC105042169, LOC105060723, LOC105036217, LOC105037993, LOC105054060, LOC105059411, LOC105047288, LOC105039360, LOC105061175, LOC105048248, LOC105034331, rps2,
LOC105053189, LOC105036035, LOC105032400, LOC105036419, LOC105048411, LOC105042639, LOC105053767, LOC105047830, LOC105043111, LOC105061456, LOC105047301, LOC105046945, LOC105034829, LOC105046703, LOC105034293, LOC105055465, LOC105055168, LOC105052029, LOC105061181, LOC105061207, LOC105044070, LOC105036669, LOC105047328, LOC105047957, LOC105050627,
LOC105033439, LOC105057845, LOC105042537, LOC105042116, LOC105058499, LOC105042764, LOC105037067, LOC105054168, LOC105057574, LOC105060076, LOC105059719, LOC105059407, LOC105045232, LOC105055816, LOC105048300, LOC105056509, LOC105044255, LOC105061050, LOC105051168, LOC105060447, LOC105034651, LOC105061316, LOC105035261, LOC105048925, LOC105050094,
LOC105034530, LOC105043603, LOC105052551, LOC105044721, LOC105041688, LOC105059023, LOC105049326, LOC105036697, LOC105033055, LOC105033417, LOC105059637, LOC105057029, LOC105059065, LOC105061570, LOC105054885, LOC105056541, LOC105057961, LOC105048246, LOC105047118, LOC105045310, LOC105059521, LOC105061227, LOC105036693, LOC105057537, LOC105054582,
LOC105052644, LOC105048253, LOC105047297, LOC105052879, LOC105054084, LOC105050618, LOC105050982, LOC105039704, LOC105052061, LOC105040472, LOC105039275, LOC105041996, LOC105050613, LOC105045448, LOC105038498, LOC105038297, LOC105048001, LOC105059557, LOC105033532, LOC105048311, LOC105038900, LOC105060903, LOC105037134, LOC105058797, LOC105048099,
LOC105057054, LOC105034970, LOC105037073, LOC105048989, LOC105037508, LOC105047219, LOC105053497, LOC105044541, LOC105059748, LOC105048669, LOC105042206, LOC105033443, LOC105038776, LOC105054711, LOC105056134, LOC105040492, LOC105034197, LOC105057429, LOC105050933, LOC105036722, LOC105047214, LOC105046672, LOC105047233, LOC105039779, LOC105035580,
LOC105051257, LOC105052445, LOC105048843, LOC105041337, LOC105058172, LOC105054852, LOC105032698, LOC105052851, LOC105043737, LOC105054471, LOC105043751, LOC105040031, LOC105032982, LOC105042713, LOC105052291, LOC105043798, LOC105038925, LOC105053230, LOC105056321, LOC105033291, LOC105038365, LOC105037020, LOC105047639, LOC105035183, LOC105051680,
LOC105051375, LOC105061190, LOC105053785, LOC105039060, LOC105050805, LOC105041796, LOC105048259, LOC105034926, LOC105050166, LOC105054851, LOC105034254, LOC105056406, LOC105038913, LOC105040929, LOC105036614, LOC105049324, LOC105055463, LOC105052221, LOC105053503, LOC105060911, LOC105046802, LOC105054086, LOC105033141, LOC105040399, LOC105034891,
LOC105058390, LOC105060744, LOC105042813, LOC105052219, LOC105041346, LOC105051729, LOC105057918, LOC105043974, LOC105059797, LOC105045575, LOC105057025, LOC105033904, LOC105042670, LOC105038157, LOC105043487, LOC105050944, LOC105054322, LOC105038310, LOC105039980, LOC105056983, LOC105058081, LOC105047508, LOC105040626, LOC105061081, LOC105047851,
LOC105047974, LOC105057161, LOC105050745, LOC105055881, LOC105041836, LOC105043648, LOC105052018, LOC105050093, LOC105053319, LOC105057061, LOC105061473, LOC105049207, LOC105054746, LOC105059738, LOC105037263, LOC105038211, LOC105059217, LOC105037371, LOC105047266, LOC105047374, LOC105050161, LOC105041504, LOC105032965, LOC105060927, LOC105034859,
LOC105037348, LOC105045905, LOC105055637, LOC105052959, LOC105058699, LOC105056087, LOC105032708, LOC105060368, LOC105038352, LOC105053904, LOC105060497, LOC105032098, trnT-UGU, LOC105041000, LOC105059086, LOC105047507, LOC105044474, LOC105040068, LOC105056028, LOC105053212, LOC105046886, LOC105055374, LOC105038730, LOC105033068, LOC105044164,
LOC105051265, LOC105052056, LOC105048182, LOC105059985, LOC105036658, LOC105045836, LOC105045180, LOC105060011, LOC105047705, LOC105051384, LOC105047494, LOC105039292, LOC105044590, LOC105043239, LOC105054100, LOC105048424, LOC105042319, LOC105058038, LOC105036451, LOC105033233, LOC105043165, LOC105059105, LOC105032054, LOC105049871, LOC105058677,
LOC105052895, LOC105054592, LOC105050492, LOC105034551, LOC105036919, LOC105059436, LOC105045683, LOC105057117, LOC105051160, LOC105035200, LOC105046234, LOC105061500, LOC105040189, LOC105047112, LOC105056415, LOC105047406, LOC105042914, LOC105051009, LOC105060917, LOC105047866, LOC105040444, LOC105060010, LOC105048820, LOC105052433, LOC105044108,
LOC105045907, LOC105047728, LOC105043315, LOC105033355, LOC105038696, LOC105041937, LOC105050939, LOC105034160, LOC105032969, LOC105056184, LOC105040759, LOC105035895, LOC105041274, LOC105056354, LOC105048597, LOC105056101, LOC105041191, LOC105048815, LOC105039174, LOC105061349, LOC105061039, LOC105050889, LOC105057363
